Cysteine biosynthesis in Methylorubrum extorquens AM1

Genome GCF_000022685.1 (Alphaproteobacteria); 7 of 8 orthologous groups present.

- CysN, Sulfate adenylyltransferase large subunit (COG2895; EC 2.7.7.4): MEXAM1_RS10520 (WP_003606415.1, 469 aa)
  sulfate + ATP + H(+) = adenosine 5'-phosphosulfate + diphosphate
- CysC, Adenylylsulfate kinase (COG0529; EC 2.7.1.25): MEXAM1_RS34075 (WP_114404485.1, 81 aa)
  adenosine 5'-phosphosulfate + ATP = 3'-phosphoadenylyl sulfate + ADP + H(+)
- CysH, Phosphoadenylyl sulfate (PAPS) reductase (COG0175; EC 1.8.4.8): MEXAM1_RS10525 (WP_003606413.1, 309 aa), MEXAM1_RS10530 (WP_012752798.1, 269 aa), MEXAM1_RS30270 (WP_012754231.1, 369 aa), MEXAM1_RS31110 (WP_003595979.1, 398 aa)
  [thioredoxin]-disulfide + sulfite + adenosine 3',5'-bisphosphate + 2 H(+) = [thioredoxin]-dithiol + 3'-phosphoadenylyl sulfate
- CysJ, Sulfite reductase alpha subunit (flavoprotein) (COG0369; EC 1.8.1.2): MEXAM1_RS10540 (WP_012752799.1, 591 aa), MEXAM1_RS23360 (WP_003603347.1, 534 aa)
  hydrogen sulfide + 3 NADP(+) + 3 H2O = sulfite + 3 NADPH + 4 H(+)
- CysI, Sulfite reductase beta subunit (hemoprotein) (COG0155; EC 1.8.1.2): MEXAM1_RS06335 (WP_012752460.1, 428 aa), MEXAM1_RS10545 (WP_003603574.1, 612 aa), MEXAM1_RS23365 (WP_003603348.1, 596 aa)
  hydrogen sulfide + 3 NADP(+) + 3 H2O = sulfite + 3 NADPH + 4 H(+)
- CysE, Serine acetyltransferase (COG1045; EC 2.3.1.30): MEXAM1_RS04535 (WP_003600623.1, 281 aa), MEXAM1_RS09920 (WP_003604165.1, 286 aa)
  L-serine + acetyl-CoA = O-acetyl-L-serine + CoA
- CysK, Cysteine synthase (COG0031; EC 2.5.1.47): MEXAM1_RS03615 (WP_003599935.1, 326 aa), MEXAM1_RS06100 (WP_003603327.1, 348 aa)
  O-acetyl-L-serine + hydrogen sulfide = L-cysteine + acetate
Not found in this genome: MET3 (COG2046)
